Protein biosynthesis > translation initiation > Pre-Initiation Complex (PIC) module > eIF3 mRNA-to-PIC binding complex > component eIF3j
Eucalyptus grandis, MapMan bin assignment (PLAZA 5.0)

Identifier: 17.4.1.3.10
Parent bin: Protein biosynthesis > translation initiation > Pre-Initiation Complex (PIC) module > eIF3 mRNA-to-PIC binding complex

Genes assigned to this bin (1):
- LOC104449752 (eukaryotic translation initiation factor 3 subunit J)
